MapMan bin: Protein biosynthesis > translation initiation > Pre-Initiation Complex (PIC) module > eIF2 Met-tRNA binding factor activity > eIF2-GDP recycling complex (eIF2B) > component eIF2B-gamma
Species: Saccharum spontaneum
Database: MapMan bin assignment (PLAZA 5.0)
Identifier: 17.4.1.2.3.3
Parent bin: Protein biosynthesis > translation initiation > Pre-Initiation Complex (PIC) module > eIF2 Met-tRNA binding factor activity > eIF2-GDP recycling complex (eIF2B)

Genes assigned to this bin (4):
- Sspon.01G0023300-3C
- Sspon.01G0023300-1A
- Sspon.01G0023300-2B
- Sspon.01G0045280-1T
